Organism: Bifidobacterium oedipodis. Proteins placed by automatic annotation (unreviewed entries).

Sub-pathway: L-serine from 3-phospho-D-glycerate
Step 1 of 3: phosphoglycerate dehydrogenase (EC 1.1.1.95); 2-oxoglutarate reductase (EC 1.1.1.399). Genes: G1C95_0127 (A0A7Y0HSF2)
  (2R)-3-phosphoglycerate + NAD(+) = 3-phosphooxypyruvate + NADH + H(+) [RHEA:12641]
  (R)-2-hydroxyglutarate + NAD(+) = 2-oxoglutarate + NADH + H(+) [RHEA:49612]
Step 2 of 3: phosphoserine transaminase (EC 2.6.1.52). Genes: serC (G1C95_1360, A0A7Y0HT19)
  O-phospho-L-serine + 2-oxoglutarate = 3-phosphooxypyruvate + L-glutamate [RHEA:14329]
  4-(phosphooxy)-L-threonine + 2-oxoglutarate = (R)-3-hydroxy-2-oxo-4-phosphooxybutanoate + L-glutamate [RHEA:16573]
Step 3 of 3: phosphoserine phosphatase (EC 3.1.3.3). Genes: G1C95_0854 (A0A7Y0ENS4)
  O-phospho-D-serine + H2O = D-serine + phosphate [RHEA:24873]
  O-phospho-L-serine + H2O = L-serine + phosphate [RHEA:21208]

Pathway: L-serine biosynthesis (amino-acid biosynthesis) in Bifidobacterium oedipodis.
